1802.11 (emmamglass/ProbioticsAndWomensHealth): Chloroalkane and chloroalkene degradation
Organism: Mycobacterium farcinogenes
8 reactions and 50 genes.
The model file names no subsystems; reactions are grouped by the subsystem or pathway that their identifiers have in BiGG, VMH, KEGG or MetaCyc, so a group may be only a fragment of its pathway.
The model names genes by KEGG entries, such as mft:XA26_02710. These are probably homologs, not this organism's own genes.

reaction | equation | compartment | EC | gene rule | PMID
rxn03598_c: Chloroacetaldehyde:NAD+ oxidoreductase | 2-Chloroethanal + H2O + NAD ⇌ Chloroacetic acid + NADH + 2 H+ | cytosol | 1.2.1.-, 1.2.1.3 | mft:XA26_02710 or rhod:AOT96_30700 or bxe:Bxe_A0172 or mft:XA26_18070 or mft:XA26_07870 or mit:OCO_33880 or mft:XA26_28610 or sld:T261_0279 or bxe:Bxe_B1418 or myv:G155_01350 or myv:G155_20525 or myv:G155_10815 or myv:G155_12000 or myv:G155_05120 or mjd:JDM601_0095 or myv:G155_20475 | -
rxn03669_c: cis-1,3-Dichloropropene chlorohydrolase | cis-1,3-Dichloropropene + H2O ⇌ H+ + Cl- + cis-3-Chloro-2-propene-1-ol | cytosol | 3.8.1.5 | bgq:X265_34605 or mnr:ACZ75_23670 or hlc:CHINAEXTREME17700 or mfj:MFLOJ_07610 or bsol:FSW04_09560 | -
rxn03596_c: 1,2-Dichloroethane halidohydrolase | Dutch liquid + H2O ⇌ 2-Chloroethanol + H+ + Cl- | cytosol | 3.8.1.5 | bgq:X265_34605 or mnr:ACZ75_23670 or hlc:CHINAEXTREME17700 or mfj:MFLOJ_07610 or bsol:FSW04_09560 | -
rxn03668_c: trans-1,3-Dichloropropene chlorohydrolase | trans-1,3-Dichloropropene + H2O ⇌ trans-3-Chloro-2-propene-1-ol + H+ + Cl- | cytosol | 3.8.1.5 | bgq:X265_34605 or mnr:ACZ75_23670 or hlc:CHINAEXTREME17700 or mfj:MFLOJ_07610 or bsol:FSW04_09560 | -
rxn14089_c: cis-3-Chloro-2-propene-1-ol:NAD+ oxidoreductase | cis-3-Chloro-2-propene-1-ol + NAD ⇌ cis-3-Chloroallyl aldehyde + NADH + H+ | cytosol | 1.1.1.1 | mrh:MycrhN_5192 or mphl:MPHLCCUG_04232 or ppq:PPSQR21_025320 or mft:XA26_33660 or myv:G155_05085 or lbj:LBJ_2359 or rav:AAT18_15885 or bxe:Bxe_B2518 or bxe:Bxe_B2357 or bts:Btus_1061 or alo:CRK58325 or hya:HY04AAS1_1631 or mfj:MFLOJ_58300 or mft:XA26_38970 or mft:XA26_02520 or msm:MSMEG_0127 or halr:EFA46_010005 or rrz:CS378_05535 or nah:F5544_23755 or reh:H16_B0517 or msm:MSMEG_3464 or msm:MSMEG_2048 or mdx:BTO20_35350 or msm:MSMEG_6616 | -
rxn06890_c: rxn06890 | H2O + cis-3-Chloroallyl aldehyde → cis-3-Chloroacrylic acid + 3 H+ | cytosol | 1.2.1.3 | mft:XA26_02710 or rhod:AOT96_30700 or bxe:Bxe_A0172 or mft:XA26_18070 or mft:XA26_07870 or mit:OCO_33880 or mft:XA26_28610 or sld:T261_0279 or bxe:Bxe_B1418 or myv:G155_01350 or myv:G155_20525 or myv:G155_10815 or myv:G155_12000 or myv:G155_05120 or mjd:JDM601_0095 or myv:G155_20475 | -
rxn06926_c: Reduced Ferredoxin:Acetylene Oxidoreductase (Atp-Hydrolysing) | Ethyne + H2O + ATP + H+ + Reducedferredoxin ⇌ Ethylene + ADP + Phosphate + Oxidizedferredoxin | cytosol | 1.18.6.1 | rrs:RoseRS_1201 or geo:Geob_2455 or psab:PSAB_21055 | -
rxn04074_c: ethylene oxide hydrolase | 1,2-Ethanediol → Ethylene oxide + H2O | cytosol | 3.3.2.10 | sch:Sphch_3450 or tbh:Tbon_07320 | -